Organism: Chondrus crispus
Source: MapMan bin assignment (Mercator4 X4, Ensembl Plants 39)

Genes assigned to this bin (1):
- CHC_T00008863001 (tyrosine aminotransferase)

MapMan bin: Enzyme classification > EC_2 transferases > EC_2 > 6 transferase transferring nitrogenous group
Identifier: 50.2.6
Parent bin: Enzyme classification > EC_2 transferases
